A KEGG organism pathway
Organism: Rathayibacter iranicus (Prokaryotes > Bacteria > Actinomycetota > Rathayibacter)
Projected from a reference pathway through KEGG orthologs, so not all of it need apply to this organism.

[Reactions]
3-[(3aS,4S,5R,7aS)-5-Hydroxy-7a-methyl-1-oxooctahydro-1H-inden-4-yl]-3-oxopropanoyl-CoA => Acetyl-CoA + (3aS,4S,5R,7aS)-5-Hydroxy-7a-methyl-1-oxooctahydro-1H-indene-4-carboxyl-CoA. 3-[(3aS,4S,5R,7aS)-5-Hydroxy-7a-methyl-1-oxooctahydro-1H-inden-4-yl]-3-oxopropanoyl-CoA + CoA <=> (3aS,4S,5R,7aS)-5-Hydroxy-7a-methyl-1-oxooctahydro-1H-indene-4-carboxyl-CoA + Acetyl-CoA (R13479, EC 2.3.1.16). Catalysed by acetyl-CoA acyltransferase: C7V51_04530.
9-Carboxy-6-methyl-3,7-dioxononanoyl-CoA => Acetyl-CoA + 7-Carboxy-4-methyl-5-oxoheptanoyl-CoA. 9-Carboxy-6-methyl-3,7-dioxononanoyl-CoA + CoA <=> 7-Carboxy-4-methyl-5-oxoheptanoyl-CoA + Acetyl-CoA (R13483, EC 2.3.1.16). Catalysed by acetyl-CoA acyltransferase: C7V51_04530.
3,24-Dioxocholest-4-en-26-oyl-CoA => Propanoyl-CoA + 3-Oxochol-4-en-24-oyl-CoA. 3,24-Dioxocholest-4-en-26-oyl-CoA + CoA <=> 3-Oxochol-4-en-24-oyl-CoA + Propanoyl-CoA (R13467, EC 2.3.1.16). Catalysed by acetyl-CoA acyltransferase: C7V51_04530.
3,22-Dioxochol-4-en-24-oyl-CoA => Acetyl-CoA + 3-Oxopregnene-20-carboxyl-CoA. 3,22-Dioxochol-4-en-24-oyl-CoA + CoA <=> 3-Oxopregnene-20-carboxyl-CoA + Acetyl-CoA (R13471, EC 2.3.1.16). Catalysed by acetyl-CoA acyltransferase: C7V51_04530.

The pathway described above: Steroid degradation - Rathayibacter iranicus
KEGG pathway ria00984
Class: Metabolism > Xenobiotics biodegradation and metabolism
